EMBL GEMs Gordonia sputi NBRC 100414: PHAs Metabolism
Organism: Gordonia sputi NBRC 100414
6 reactions and 1 gene.
The model file names no subsystems; reactions are grouped by the subsystem or pathway that their identifiers have in BiGG, VMH, KEGG or MetaCyc, so a group may be only a fragment of its pathway.

- (R)-3-Hydroxydodecanoyl-[acyl-carrier protein] + CoA <=> Acyl carrier protein + (R)-3-Hydroxydodecanoyl-CoA in the cytosol. 3 Hydroxyacyl ACPCoA Transacylase, no gene assigned.
- (R)-3-Hydroxytetradecanoyl-[acyl-carrier protein] + CoA <=> Acyl carrier protein + (R)-3-hydroxytetradecanoyl-coa in the cytosol. 3 Hydroxyacyl ACPCoA Transacylase, no gene assigned.
- (R)-3-Hydroxyoctanoyl-[acyl-carrier protein] + CoA <=> Acyl carrier protein + (R)-Hydroxyoctanoyl-CoA in the cytosol. 3 Hydroxyacyl ACPCoA Transacylase, no gene assigned.
- 3-Oxooctanoyl-CoA + H+ + NADPH <=> NADP+ + (R)-Hydroxyoctanoyl-CoA in the cytosol. 3R  3 Hydroxyacyl CoANADP oxidoreductase (EC 1.1.1.36), encoded by WP_005207221.1.
- 3-Oxotetradecanoyl-CoA + H+ + NADPH <=> NADP+ + (R)-3-hydroxytetradecanoyl-coa in the cytosol. 3R  3 Hydroxyacyl CoANADP oxidoreductase (EC 1.1.1.36), encoded by WP_005207221.1.
- 3-Oxododecanoyl-CoA + H+ + NADPH <=> NADP+ + (R)-3-Hydroxydodecanoyl-CoA in the cytosol. R  Hydroxyacyl CoANADP oxidoreductase, encoded by WP_005207221.1.